Tetrahydrofolylpolyglutamate biosynthesis in Didymodactylos carnosus

Class: Cofactor biosynthesis. Proteins placed by automatic annotation (unreviewed entries).

Member: tetrahydrofolate synthase (EC 6.3.2.17). Genes: GPM918_LOCUS1976 (A0A813QTV9)
  (6S)-5,6,7,8-tetrahydrofolyl-(gamma-L-Glu)(n) + L-glutamate + ATP = (6S)-5,6,7,8-tetrahydrofolyl-(gamma-L-Glu)(n+1) + ADP + phosphate + H(+) [RHEA:10580]
